MapMan bin: RNA biosynthesis > RNA polymerase II-dependent transcription > transcription elongation > PAF1C transcription initiation and elongation complex > component VIP3/SKI8
Species: Lotus japonicus
Database: MapMan bin assignment (MapMan store resource 543)
Identifier: 15.3.5.1.6
Parent bin: RNA biosynthesis > RNA polymerase II-dependent transcription > transcription elongation > PAF1C transcription initiation and elongation complex

Genes assigned to this bin (1):
- lotjagi4g1v0328100
